# Chloroalkane and chloroalkene degradation - Halopseudomonas aestusnigri
KEGG pathway haes00625
Organism: Halopseudomonas aestusnigri (Prokaryotes > Bacteria > other Gammaproteobacteria > Halopseudomonas)
Genes are placed on KEGG's reference pathway by orthology. The organism may not use every step.
Class: Metabolism > Xenobiotics biodegradation and metabolism

Reactions
  Chloroacetaldehyde => Chloroacetic acid. Chloroacetaldehyde + NAD+ + H2O <=> Chloroacetic acid + NADH + H+ (R05286, EC 1.2.1.3). Catalysed by aldehyde dehydrogenase (NAD+): LO767_08195.
  trans-3-Chloro-2-propene-1-ol => trans-3-Chloroallyl aldehyde. trans-3-Chloro-2-propene-1-ol + NAD+ <=> trans-3-Chloroallyl aldehyde + NADH + H+ (R05233, EC 1.1.1.1). Catalysed by S-(hydroxymethyl)glutathione dehydrogenase / alcohol dehydrogenase: LO767_10695.
  trans-3-Chloroallyl aldehyde => trans-3-Chloroacrylic acid. trans-3-Chloroallyl aldehyde + H2O <=> trans-3-Chloroacrylic acid + 2 H+ (R05237, EC 1.2.1.3). Catalysed by aldehyde dehydrogenase (NAD+): LO767_08195.
  cis-3-Chloro-2-propene-1-ol => cis-3-Chloroallyl aldehyde. cis-3-Chloro-2-propene-1-ol + NAD+ <=> cis-3-Chloroallyl aldehyde + NADH + H+ (R05234, EC 1.1.1.1). Catalysed by S-(hydroxymethyl)glutathione dehydrogenase / alcohol dehydrogenase: LO767_10695.
  cis-3-Chloroallyl aldehyde => cis-3-Chloroacrylic acid. cis-3-Chloroallyl aldehyde + H2O <=> cis-3-Chloroacrylic acid + 2 H+ (R05238, EC 1.2.1.3). Catalysed by aldehyde dehydrogenase (NAD+): LO767_08195.
